L-proline biosynthesis in Marinobacterium iners DSM 11526

Class: Amino-acid biosynthesis. Proteins placed by automatic annotation (unreviewed entries).

Sub-pathway: L-glutamate 5-semialdehyde from L-glutamate
Step 1 of 2: glutamate 5-kinase (EC 2.7.2.11). Genes: proB (SAMN02745729_107151, A0A1H4E478)
  L-glutamate + ATP = L-glutamyl 5-phosphate + ADP [RHEA:14877]
Step 2 of 2: glutamate-5-semialdehyde dehydrogenase (EC 1.2.1.41). Genes: proA (SAMN02745729_101552, A0A1H3YPL7)
  L-glutamate 5-semialdehyde + phosphate + NADP(+) = L-glutamyl 5-phosphate + NADPH + H(+) [RHEA:19541]

Sub-pathway: L-proline from L-glutamate 5-semialdehyde
Step 1 of 1: pyrroline-5-carboxylate reductase (EC 1.5.1.2). Genes: proC (SAMN02745729_10645, A0A1H4DD64)
  L-proline + NAD(+) = (S)-1-pyrroline-5-carboxylate + NADH + 2 H(+) [RHEA:14105]
  L-proline + NADP(+) = (S)-1-pyrroline-5-carboxylate + NADPH + 2 H(+) [RHEA:14109]
